Organism: Electrophorus electricus. Proteins placed by automatic annotation (unreviewed entries).

Member: glucosylceramidase (EC 3.2.1.45); galactosylceramidase (EC 3.2.1.46). Genes: GBA (A0A4W4FS92)
  a beta-D-glucosyl-(1<->1')-N-acylsphing-4-enine + H2O = an N-acylsphing-4-enine + D-glucose [RHEA:13269]
  a beta-D-galactosyl-(1<->1')-N-acylsphing-4-enine + H2O = D-galactose + an N-acylsphing-4-enine [RHEA:14297]
  a beta-D-glucosyl-(1<->1')-N-acylsphing-4-enine + cholesterol = cholesteryl 3-beta-D-glucoside + an N-acylsphing-4-enine [RHEA:58264]
  cholesteryl 3-beta-D-glucoside + H2O = cholesterol + D-glucose [RHEA:11956]
  1-(beta-D-galactosyl)-N-dodecanoylsphing-4-enine + cholesterol = cholesteryl 3-beta-D-galactoside + N-dodecanoylsphing-4-enine [RHEA:70255]
  beta-D-glucosyl-N-(9Z-octadecenoyl)-sphing-4E-enine + cholesterol = N-(9Z-octadecenoyl)-sphing-4-enine + cholesteryl 3-beta-D-glucoside [RHEA:58324]
  a beta-D-galactosyl-(1<->1')-N-acylsphing-4-enine + cholesterol = cholesteryl 3-beta-D-galactoside + an N-acylsphing-4-enine [RHEA:70235]
  a beta-D-xylosyl-(1<->1')-N-acylsphing-4-enine + cholesterol = cholesteryl 3-beta-D-xyloside + an N-acylsphing-4-enine [RHEA:70239]
  beta-D-glucosyl-N-dodecanoylsphing-4-enine + cholesterol = N-dodecanoylsphing-4-enine + cholesteryl 3-beta-D-glucoside [RHEA:70307]
  beta-D-glucosyl-N-octanoylsphing-4E-enine + cholesterol = N-octanoylsphing-4-enine + cholesteryl 3-beta-D-glucoside [RHEA:70303]
  beta-D-glucosyl-(1<->1')-N-(15Z-tetracosenoyl)-sphing-4-enine + cholesterol = N-(15Z-tetracosenoyl)-sphing-4-enine + cholesteryl 3-beta-D-glucoside [RHEA:70315]
  beta-D-xylosyl-(1<->1')-N-(9Z-octadecenoyl)-sphing-4-enine + cholesterol = cholesteryl 3-beta-D-xyloside + N-(9Z-octadecenoyl)-sphing-4-enine [RHEA:70251]
  beta-D-glucosyl-(1<->1)-N-octadecanoylsphing-4-enine + cholesterol = cholesteryl 3-beta-D-glucoside + N-octadecanoylsphing-4-enine [RHEA:70311]
Member. Genes: COQ7 (A0A4W4EWF6), STAR (A0A4W4GQW7)
  cholesterol(in) = cholesterol(out) [RHEA:39747]
Member: adrenodoxin-NADP(+) reductase (EC 1.18.1.6). Genes: FDXR (A0A4W4HEI7)
  2 reduced [adrenodoxin] + NADP(+) + H(+) = 2 oxidized [adrenodoxin] + NADPH [RHEA:42312]
Member: glucosylceramidase (EC 3.2.1.45); galactosylceramidase (EC 3.2.1.46). Genes: GBA (A0A4W4FRY1)
  a beta-D-galactosyl-(1<->1')-N-acylsphing-4-enine + cholesterol = cholesteryl 3-beta-D-galactoside + an N-acylsphing-4-enine [RHEA:70235]
  a beta-D-glucosyl-(1<->1')-N-acylsphing-4-enine + cholesterol = cholesteryl 3-beta-D-glucoside + an N-acylsphing-4-enine [RHEA:58264]
  cholesteryl 3-beta-D-glucoside + H2O = cholesterol + D-glucose [RHEA:11956]
  beta-D-glucosyl-N-(9Z-octadecenoyl)-sphing-4E-enine + cholesterol = N-(9Z-octadecenoyl)-sphing-4-enine + cholesteryl 3-beta-D-glucoside [RHEA:58324]
  1-(beta-D-galactosyl)-N-dodecanoylsphing-4-enine + cholesterol = cholesteryl 3-beta-D-galactoside + N-dodecanoylsphing-4-enine [RHEA:70255]
  a beta-D-glucosyl-(1<->1')-N-acylsphing-4-enine + H2O = an N-acylsphing-4-enine + D-glucose [RHEA:13269]
  a beta-D-galactosyl-(1<->1')-N-acylsphing-4-enine + H2O = D-galactose + an N-acylsphing-4-enine [RHEA:14297]
  beta-D-xylosyl-(1<->1')-N-(9Z-octadecenoyl)-sphing-4-enine + cholesterol = cholesteryl 3-beta-D-xyloside + N-(9Z-octadecenoyl)-sphing-4-enine [RHEA:70251]
  beta-D-glucosyl-(1<->1)-N-octadecanoylsphing-4-enine + cholesterol = cholesteryl 3-beta-D-glucoside + N-octadecanoylsphing-4-enine [RHEA:70311]
  beta-D-glucosyl-N-dodecanoylsphing-4-enine + cholesterol = N-dodecanoylsphing-4-enine + cholesteryl 3-beta-D-glucoside [RHEA:70307]
  beta-D-glucosyl-N-octanoylsphing-4E-enine + cholesterol = N-octanoylsphing-4-enine + cholesteryl 3-beta-D-glucoside [RHEA:70303]
  beta-D-glucosyl-(1<->1')-N-(15Z-tetracosenoyl)-sphing-4-enine + cholesterol = N-(15Z-tetracosenoyl)-sphing-4-enine + cholesteryl 3-beta-D-glucoside [RHEA:70315]
  a beta-D-xylosyl-(1<->1')-N-acylsphing-4-enine + cholesterol = cholesteryl 3-beta-D-xyloside + an N-acylsphing-4-enine [RHEA:70239]
Member: galactosylceramidase (EC 3.2.1.46); glucosylceramidase (EC 3.2.1.45). Genes: GBA (A0A4W4FR30)
  1-(beta-D-galactosyl)-N-dodecanoylsphing-4-enine + cholesterol = cholesteryl 3-beta-D-galactoside + N-dodecanoylsphing-4-enine [RHEA:70255]
  beta-D-glucosyl-N-(9Z-octadecenoyl)-sphing-4E-enine + cholesterol = N-(9Z-octadecenoyl)-sphing-4-enine + cholesteryl 3-beta-D-glucoside [RHEA:58324]
  a beta-D-galactosyl-(1<->1')-N-acylsphing-4-enine + cholesterol = cholesteryl 3-beta-D-galactoside + an N-acylsphing-4-enine [RHEA:70235]
  a beta-D-galactosyl-(1<->1')-N-acylsphing-4-enine + H2O = D-galactose + an N-acylsphing-4-enine [RHEA:14297]
  cholesteryl 3-beta-D-glucoside + H2O = cholesterol + D-glucose [RHEA:11956]
  a beta-D-glucosyl-(1<->1')-N-acylsphing-4-enine + H2O = an N-acylsphing-4-enine + D-glucose [RHEA:13269]
  a beta-D-glucosyl-(1<->1')-N-acylsphing-4-enine + cholesterol = cholesteryl 3-beta-D-glucoside + an N-acylsphing-4-enine [RHEA:58264]
  beta-D-glucosyl-N-octanoylsphing-4E-enine + cholesterol = N-octanoylsphing-4-enine + cholesteryl 3-beta-D-glucoside [RHEA:70303]
  beta-D-glucosyl-(1<->1')-N-(15Z-tetracosenoyl)-sphing-4-enine + cholesterol = N-(15Z-tetracosenoyl)-sphing-4-enine + cholesteryl 3-beta-D-glucoside [RHEA:70315]
  a beta-D-xylosyl-(1<->1')-N-acylsphing-4-enine + cholesterol = cholesteryl 3-beta-D-xyloside + an N-acylsphing-4-enine [RHEA:70239]
  beta-D-xylosyl-(1<->1')-N-(9Z-octadecenoyl)-sphing-4-enine + cholesterol = cholesteryl 3-beta-D-xyloside + N-(9Z-octadecenoyl)-sphing-4-enine [RHEA:70251]
  beta-D-glucosyl-(1<->1)-N-octadecanoylsphing-4-enine + cholesterol = cholesteryl 3-beta-D-glucoside + N-octadecanoylsphing-4-enine [RHEA:70311]
  beta-D-glucosyl-N-dodecanoylsphing-4-enine + cholesterol = N-dodecanoylsphing-4-enine + cholesteryl 3-beta-D-glucoside [RHEA:70307]

Pathway: cholesterol metabolism (steroid metabolism) in Electrophorus electricus.
